One subsystem of 16bestgem Saccharina latissima FEMALE, a genome-scale metabolic model of Saccharina latissima: 5 reactions and 20 genes.

1. 2-Phospho-D-glycerate hydro-lyase
   2-phospho-D-glycerate <-> phosphoenolpyruvate + H2O  (cytosol)
   Genes: (S_latissima_F_contig1728_4737_1) or (S_latissima_F_contig852_16417_1) or (S_latissima_F_contig3633_10522_1) or (S_latissima_F_contig714_15008_1)

2. PEP carboxylase
   phosphoenolpyruvate + hydrogencarbonate -> phosphate + oxaloacetate  (cytosol)
   Genes: (S_latissima_F_contig18_5036_1) or (S_latissima_F_contig380_10813_1)

3. Citrate oxaloacetate-lyase ((pro-3S)-CH2COO- -> acetyl-CoA)
   acetyl-CoA + H2O + oxaloacetate -> citrate + CoA + H+  (cytosol)
   Genes: predicted_D_dichotoma_M_contig952_20241_1_vs_S-latissima_F_contig1977;predicted_S_ischiensis_contig22_6588_1_vs_S-latissima_F_contig1977;predicted_Ecto_sp6_S_contig78_16835_1_vs_S-latissima_F_contig1977;predicted_S_promiscuus_M_contig2_5413_1_vs_S-latissima_F_contig1977;predicted_C_linearis_contig27_6859_1_vs_S-latissima_F_contig1977;predicted_UNPIN0013CG0610_vs_S-latissima_F_contig1977;predicted_F_serratus_M_contig5_14778_1_vs_S-latissima_F_contig1977;predicted_Ec_01_009750_1_vs_S-latissima_F_contig1977;predicted_P_littoralis_Contig67_42_1_vs_S-latissima_F_contig1977;predicted_E_fasciculatus_M_contig137_3091_1_vs_S-latissima_F_contig1977;predicted_A_nodosum_M_contig1368_13_1_vs_S-latissima_F_contig1977;predicted_SJ02212_vs_S-latissima_F_contig1977;predicted_D_herbacea_M_contig6_13239_1_vs_S-latissima_F_contig1977;predicted_E_crouaniorum_2c_M_contig23_7004_1_vs_S-latissima_F_contig1977;predicted_P_fluviatile_contig33_7830_1_vs_S-latissima_F_contig1977;predicted_E_siliculosus_1a_M_contig6_13847_1_vs_S-latissima_F_contig1977;predicted_P_lacustris_contig372_9600_1_vs_S-latissima_F_contig1977

4. 2-Phospho-D-glycerate 2,3-phosphomutase
   2-phospho-D-glycerate <-> 3-phospho-D-glycerate  (cytosol)
   Genes: (S_latissima_F_contig869_16549_1) or (S_latissima_F_contig122_1711_1) or (S_latissima_F_contig766_15516_1) or (S_latissima_F_contig8_15874_1 and S_latissima_F_contig412_11336_1) or (S_latissima_F_contig140_2959_1) or (S_latissima_F_contig412_11336_1) or (S_latissima_F_contig278_8630_1) or (S_latissima_F_contig241_7569_1) or (S_latissima_F_contig113_1073_1) or (S_latissima_F_contig1765_4887_1) or (S_latissima_F_contig1451_3298_1) or (S_latissima_F_contig376_10701_1)

5. IDH (ambiguous)
   D-threo-isocitrate + NADP+ <-> 2-oxoglutarate + CO2 + NADPH  (cytosol)
   Genes: S_latissima_F_contig23_7114_1

Genes: S_latissima_F_contig1728_4737_1, S_latissima_F_contig852_16417_1, S_latissima_F_contig3633_10522_1, S_latissima_F_contig714_15008_1, S_latissima_F_contig869_16549_1, S_latissima_F_contig122_1711_1, S_latissima_F_contig766_15516_1, S_latissima_F_contig8_15874_1, S_latissima_F_contig412_11336_1, S_latissima_F_contig140_2959_1, S_latissima_F_contig278_8630_1, S_latissima_F_contig241_7569_1, S_latissima_F_contig113_1073_1, S_latissima_F_contig1765_4887_1, S_latissima_F_contig1451_3298_1, S_latissima_F_contig376_10701_1, predicted_D_dichotoma_M_contig952_20241_1_vs_S-latissima_F_contig1977;predicted_S_ischiensis_contig22_6588_1_vs_S-latissima_F_contig1977;predicted_Ecto_sp6_S_contig78_16835_1_vs_S-latissima_F_contig1977;predicted_S_promiscuus_M_contig2_5413_1_vs_S-latissima_F_contig1977;predicted_C_linearis_contig27_6859_1_vs_S-latissima_F_contig1977;predicted_UNPIN0013CG0610_vs_S-latissima_F_contig1977;predicted_F_serratus_M_contig5_14778_1_vs_S-latissima_F_contig1977;predicted_Ec_01_009750_1_vs_S-latissima_F_contig1977;predicted_P_littoralis_Contig67_42_1_vs_S-latissima_F_contig1977;predicted_E_fasciculatus_M_contig137_3091_1_vs_S-latissima_F_contig1977;predicted_A_nodosum_M_contig1368_13_1_vs_S-latissima_F_contig1977;predicted_SJ02212_vs_S-latissima_F_contig1977;predicted_D_herbacea_M_contig6_13239_1_vs_S-latissima_F_contig1977;predicted_E_crouaniorum_2c_M_contig23_7004_1_vs_S-latissima_F_contig1977;predicted_P_fluviatile_contig33_7830_1_vs_S-latissima_F_contig1977;predicted_E_siliculosus_1a_M_contig6_13847_1_vs_S-latissima_F_contig1977;predicted_P_lacustris_contig372_9600_1_vs_S-latissima_F_contig1977, S_latissima_F_contig23_7114_1, S_latissima_F_contig18_5036_1, S_latissima_F_contig380_10813_1

Subsystem: ethylene biosynthesis V (engineered)